Mitochondrial translation

Organism: Caenorhabditis elegans
Source: Reactome R-CEL-5368287; GO: mitochondrial translation (GO:0032543)

Inferred computationally, by protein orthology, from the curated human pathway; names of forms and residue numbers follow that pathway's proteins.

Part of: Translation
Contains the pathways:
- Mitochondrial translation termination
- Mitochondrial ribosome-associated quality control
- Mitochondrial translation elongation

Evidence (PubMed): 33966939, 23958563, 19962410, 20186120, 22986124, 33243891, 22729854, 25088301, 22959417, 24799711, 33878294, 24440477, 24362565, 27029019, 23149385, 19716793, 20601428, 24911204, 34923906, 22172991, 24842111

Genes (sub-pathways included) (90): C24D10.6, CYTB, K07A1.10, ND3, ND4, ND5, Y119D3B.14, Y54G9A.7, atp-6, ctc-1, ctc-2, ctc-3, dap-3, eral-1, gfm-1, let-630, mrpl-1, mrpl-10, mrpl-11, mrpl-12, mrpl-13, mrpl-15, mrpl-16, mrpl-17, mrpl-18, mrpl-19, mrpl-2, mrpl-20, mrpl-21, mrpl-22, mrpl-23, mrpl-24, mrpl-28, mrpl-30, mrpl-32, mrpl-34, mrpl-35, mrpl-36, mrpl-37, mrpl-38, mrpl-39, mrpl-4, mrpl-40, mrpl-41, mrpl-44, mrpl-45, mrpl-46, mrpl-47, mrpl-48, mrpl-49, mrpl-50, mrpl-51, mrpl-53, mrpl-54, mrpl-55, mrpl-58, mrpl-9, mrps-10, mrps-11, mrps-14, mrps-15, mrps-16, mrps-17, mrps-18.C, mrps-18A, mrps-18B, mrps-18C, mrps-2, mrps-21, mrps-22, mrps-23, mrps-24, mrps-25, mrps-26, mrps-27, mrps-28, mrps-30, mrps-31, mrps-33, mrps-34, mrps-35, mrps-5, mrps-6, mrps-7, mrps-9, mrrf-1, mtrf-1L, nduo-1, oxa-1, oxy-5